A KEGG organism pathway
Organism: Paucilactobacillus hokkaidonensis (Prokaryotes > Bacteria > Bacilli > Paucilactobacillus)
Derived from the reference map by orthology, which does not show that the pathway is active here.
Only part of this genome's gene assignments is listed here.

## Reactions
* 1-Hydroxymethylnaphthalene => 1-Naphthaldehyde. 1-Hydroxymethylnaphthalene + NAD+ <=> 1-Naphthaldehyde + NADH + H+ (R06917, EC 1.1.1.1). Catalysed by acetaldehyde dehydrogenase / alcohol dehydrogenase: adhE (LOOC260_120500); alcohol dehydrogenase, propanol-preferring: adh (LOOC260_107840), LOOC260_109130.
* (2-Naphthyl)methanol => 2-Naphthaldehyde. (2-Naphthyl)methanol + NAD+ <=> 2-Naphthaldehyde + NADH + H+ (R06927, EC 1.1.1.1). Catalysed by acetaldehyde dehydrogenase / alcohol dehydrogenase: adhE; alcohol dehydrogenase, propanol-preferring: adh, LOOC260_109130.

Name of this pathway: Naphthalene degradation - Paucilactobacillus hokkaidonensis
KEGG pathway lho00626
Class: Metabolism > Xenobiotics biodegradation and metabolism
